One subsystem of Gut microbiome atlas model msp_1360, a genome-scale metabolic model of unclassified Coprobacter (metagenomic species pangenome msp_1360): 3 reactions.
The model file names no subsystems; reactions are grouped by the subsystem or pathway that their identifiers have in BiGG, VMH, KEGG or MetaCyc, so a group may be only a fragment of its pathway.

- H2O + 3-phosphoadenylylsulfate → Phosphate + H+ + APS in the cytosol. 3'-Phospho-5'-adenylyl sulfate 3'(2')-phosphohydrolase (EC 3.1.3.7), no gene assigned.
- H2O + O2 + S → H+ + Sulfite in the cytosol. Sulfur:oxygen oxidoreductase (EC 1.13.11.18), no gene assigned.
- 3 NADPH + 4 H+ + Sulfite → 3 H2O + 3 NADP + H2S in the cytosol. hydrogen-sulfide:NADP+ oxidoreductase (EC 1.8.1.2, 1.8.2.2), no gene assigned.

Subsystem: Sulfur metabolism